A KEGG organism pathway
Organism: Comamonas serinivorans (Prokaryotes > Bacteria > Betaproteobacteria > Comamonas)
Derived from the reference map by orthology, which does not show that the pathway is active here.

## Reactions
  O-1-Alk-1-enyl-2-acyl-sn-glycero-3-phosphoethanolamine => 1-(1-Alkenyl)-sn-glycero-3-phosphoethanolamine. O-1-Alk-1-enyl-2-acyl-sn-glycero-3-phosphoethanolamine + H2O <=> 1-(1-Alkenyl)-sn-glycero-3-phosphoethanolamine + Carboxylate (R07379, EC 3.1.1.4). Catalysed by phospholipase A1/A2: CCO03_09050.
  1-Radyl-2-acyl-sn-glycero-3-phosphocholine => 1-Organyl-2-lyso-sn-glycero-3-phosphocholine. 1-Radyl-2-acyl-sn-glycero-3-phosphocholine + H2O <=> 1-Organyl-2-lyso-sn-glycero-3-phosphocholine + Carboxylate (R07387, EC 3.1.1.4). Catalysed by phospholipase A1/A2: CCO03_09050.

## Compounds on the reference map, across all species
sn-Glycero-3-phosphocholine; Plasmenylcholine; sn-Glycero-3-phosphoethanolamine; 2-Acetyl-1-alkyl-sn-glycero-3-phosphate; 1-Alkyl-sn-glycerol; 1-Alkyl-2-acylglycerol; Acylglycerone phosphate; 1-Alkenyl-2-acylglycerol; O-Alkylglycerone phosphate; 1-Alkyl-2-acetyl-sn-glycerol; 1-Alkyl-sn-glycero-3-phosphate; 1-Organyl-2-lyso-sn-glycero-3-phosphocholine; 1-O-Alkyl-2-acetyl-3-acyl-sn-glycerol; 1-Alkyl-2-acylglycerophosphoethanolamine; 1-(1-Alkenyl)-sn-glycero-3-phosphocholine; 2-Acetyl-1-alkyl-sn-glycero-3-phosphocholine; 1-(1-Alkenyl)-sn-glycero-3-phosphoethanolamine; O-1-Alk-1-enyl-2-acyl-sn-glycero-3-phosphoethanolamine; 1-Radyl-2-acyl-sn-glycero-3-phosphocholine; 2-Acyl-1-alkyl-sn-glycero-3-phosphate; 1-(1-Alkenyl)-sn-glycerol; 1-(1-Alkenyl)-sn-glycero-3-phosphate; 2-Acyl-1-(1-alkenyl)-sn-glycero-3-phosphate; Seminolipid; Galactosyl-1-alkyl-2-acylglycerol

Name of this pathway: Ether lipid metabolism - Comamonas serinivorans
KEGG pathway cser00565
Class: Metabolism > Lipid metabolism

## Related pathways
  Glycerophospholipid metabolism
